One subsystem of Gut microbiome atlas model msp_0534, a genome-scale metabolic model of Firmicutes bacterium CAG:176 63 11 (metagenomic species pangenome msp_0534): 5 reactions.
The model file names no subsystems; reactions are grouped by the subsystem or pathway that their identifiers have in BiGG, VMH, KEGG or MetaCyc, so a group may be only a fragment of its pathway.

1. UDPglucose:NAD+ oxidoreductase, EC 1.1.1.22
   H2O + 2 NAD + UDP-glucose -> 2 NADH + 3 H+ + UDPglucuronate  (cytosol)

2. D-xylose:NADP+ 1-oxidoreductase, EC 1.1.1.179
   NADP + Xylose <-> NADPH + H+ + D-Xylonolactone  (cytosol)

3. D-Xylose ketol-isomerase, EC 5.3.1.5
   Xylose <-> D-Lyxulose  (cytosol)

4. D-Altronate hydro-lyase, EC 4.2.1.7
   D-Altronate -> H2O + 2-keto-3-deoxygluconate  (cytosol)

5. beta-D-Glucuronoside glucuronosohydrolase, EC 3.2.1.31
   H2O + Glucuronide -> Alcohol + Glucuronate  (cytosol)

Subsystem: Pentose and glucuronate interconversions